A KEGG organism pathway
Organism: Kaistella flava (ex Peng et al. 2021) (Prokaryotes > Bacteria > Bacteroidota > Kaistella)
Derived from the reference map by orthology, which does not show that the pathway is active here.
Only part of this genome's gene assignments is listed here.

## Reaction sequence 1
1. D-Ribulose 5-phosphate <=> D-Arabinose 5-phosphate. D-Arabinose 5-phosphate <=> D-Ribulose 5-phosphate (R01530, EC 5.3.1.13). Catalysed by arabinose-5-phosphate isomerase: Q73A0000_04230.
2. D-Arabinose 5-phosphate => 3-Deoxy-D-manno-octulosonate 8-phosphate. 3-Deoxy-D-manno-octulosonate 8-phosphate + Orthophosphate <=> Phosphoenolpyruvate + D-Arabinose 5-phosphate + H2O (R03254, EC 2.5.1.55). Catalysed by 2-dehydro-3-deoxyphosphooctonate aldolase (KDO 8-P synthase): Q73A0000_03355.
3. 3-Deoxy-D-manno-octulosonate 8-phosphate => 3-Deoxy-D-manno-octulosonate. 3-Deoxy-D-manno-octulosonate 8-phosphate + H2O <=> 3-Deoxy-D-manno-octulosonate + Orthophosphate (R03350, EC 3.1.3.45). Catalysed by 3-deoxy-D-manno-octulosonate 8-phosphate phosphatase (KDO 8-P phosphatase): Q73A0000_12375.
4. 3-Deoxy-D-manno-octulosonate => CMP-3-deoxy-D-manno-octulosonate. CTP + 3-Deoxy-D-manno-octulosonate <=> Diphosphate + CMP-3-deoxy-D-manno-octulosonate (R03351, EC 2.7.7.38). Catalysed by 3-deoxy-manno-octulosonate cytidylyltransferase (CMP-KDO synthetase): kdsB (Q73A0000_02775).

## Reaction sequence 2
1. D-Glucose 1-phosphate => dTDP-glucose. dTTP + D-Glucose 1-phosphate <=> Diphosphate + dTDP-glucose (R02328, EC 2.7.7.24). Catalysed by glucose-1-phosphate thymidylyltransferase: rfbA (Q73A0000_09310), Q73A0000_13845.
2. dTDP-glucose => dTDP-4-oxo-6-deoxy-D-glucose. dTDP-glucose <=> dTDP-4-oxo-6-deoxy-D-glucose + H2O (R06513, EC 4.2.1.46). Catalysed by dTDP-glucose 4,6-dehydratase: rfbB (Q73A0000_09315).
3. dTDP-4-oxo-6-deoxy-D-glucose <=> dTDP-4-dehydro-beta-L-rhamnose (R06514, EC 5.1.3.13). Catalysed by dTDP-4-dehydrorhamnose 3,5-epimerase: rfbC (Q73A0000_09320).
4. dTDP-4-dehydro-beta-L-rhamnose => dTDP-L-rhamnose. dTDP-L-rhamnose + NADP+ <=> dTDP-4-dehydro-beta-L-rhamnose + NADPH + H+ (R02777, EC 1.1.1.133). Catalysed by dTDP-4-dehydrorhamnose reductase: rfbD (Q73A0000_13740).

## Reaction sequence 3
1. UDP-N-acetyl-alpha-D-glucosamine => UDP-N-acetyl-2-amino-2-deoxy-D-glucuronate. UDP-N-acetyl-alpha-D-glucosamine + 2 NAD+ + H2O <=> UDP-N-acetyl-2-amino-2-deoxy-D-glucuronate + 2 NADH + 2 H+ (R00421, EC 1.1.1.136). Catalysed by UDP-N-acetyl-D-glucosamine/UDP-N-acetyl-D-galactosamine dehydrogenase: Q73A0000_09745.
2. UDP-N-acetyl-2-amino-2-deoxy-D-glucuronate <=> UDP-N-acetyl-D-galactosaminuronic acid (R08706, EC 5.1.3.45). Catalysed by UDP-N-acetylglucosamine/UDP-N-acetyl-alpha-D-glucosaminouronate 4-epimerase: Q73A0000_09760.
3. From the substrate of step 1: UDP-N-acetyl-alpha-D-glucosamine <=> UDP-N-acetyl-D-galactosamine (R00418, EC 5.1.3.7). Catalysed by UDP-N-acetylglucosamine/UDP-N-acetyl-alpha-D-glucosaminouronate 4-epimerase: Q73A0000_09760.
4. UDP-N-acetyl-D-galactosamine => UDP-N-acetyl-D-galactosaminuronic acid. UDP-N-acetyl-D-galactosamine + 2 NAD+ + H2O <=> UDP-N-acetyl-D-galactosaminuronic acid + 2 NADH + 2 H+ (R06894, EC 1.1.1.-). Catalysed by UDP-N-acetyl-D-glucosamine/UDP-N-acetyl-D-galactosamine dehydrogenase: Q73A0000_09745.

## Reaction sequence 4
1. GDP-mannose => GDP-4-dehydro-6-deoxy-D-mannose. GDP-mannose <=> GDP-4-dehydro-6-deoxy-D-mannose + H2O (R00888, EC 4.2.1.47). Catalysed by GDPmannose 4,6-dehydratase: gmd (Q73A0000_09380).
2. GDP-4-dehydro-6-deoxy-D-mannose => GDP-L-fucose. GDP-L-fucose + NADP+ <=> GDP-4-dehydro-6-deoxy-D-mannose + NADPH + H+ (R05692, EC 1.1.1.271). Catalysed by GDP-L-fucose synthase: Q73A0000_09375.

## Reaction sequence 5 (genes listed for only part of it)
1. UDP-N-acetyl-alpha-D-glucosamine => UDP-N-acetyl-2-amino-2-deoxy-D-glucuronate. Reaction R00421 (Q73A0000_09745), as in step 1 of reaction sequence 3.
2. UDP-N-acetyl-2-amino-2-deoxy-D-glucuronate => UDP-2-acetamido-2-deoxy-alpha-D-ribo-hex-3-uluronate. Reaction R10140.
3. UDP-2-acetamido-2-deoxy-alpha-D-ribo-hex-3-uluronate => UDP-2-acetamido-3-amino-2,3-dideoxy-alpha-D-glucuronate. UDP-2-acetamido-2-deoxy-alpha-D-ribo-hex-3-uluronate + L-Glutamate <=> UDP-2-acetamido-3-amino-2,3-dideoxy-alpha-D-glucuronate + 2-Oxoglutarate (R10141, EC 2.6.1.98). Catalysed by UDP-2-acetamido-2-deoxy-ribo-hexuluronate aminotransferase: Q73A0000_07905.
4. UDP-2-acetamido-3-amino-2,3-dideoxy-alpha-D-glucuronate => UDP-2,3-diacetamido-2,3-dideoxy-alpha-D-glucuronate. Acetyl-CoA + UDP-2-acetamido-3-amino-2,3-dideoxy-alpha-D-glucuronate <=> CoA + UDP-2,3-diacetamido-2,3-dideoxy-alpha-D-glucuronate (R10100, EC 2.3.1.201). Catalysed by UDP-2-acetamido-3-amino-2,3-dideoxy-glucuronate N-acetyltransferase: Q73A0000_09730.
5. UDP-2,3-diacetamido-2,3-dideoxy-alpha-D-glucuronate => UDP-2,3-diacetamido-2,3-dideoxy-alpha-D-mannuronate. Reaction R09600.

## Further reactions
UDP-glucose => UDP-glucuronate. UDP-glucose + H2O + 2 NAD+ <=> UDP-glucuronate + 2 NADH + 2 H+ (R00286, EC 1.1.1.22). Catalysed by UDPglucose 6-dehydrogenase: Q73A0000_11165.
D-Mannose 1-phosphate <=> GDP-mannose. GTP + D-Mannose 1-phosphate <=> Diphosphate + GDP-mannose (R00885, EC 2.7.7.13). Catalysed by mannose-1-phosphate guanylyltransferase: Q73A0000_12625.

This pathway is O-Antigen nucleotide sugar biosynthesis - Kaistella flava (ex Peng et al. 2021).
KEGG pathway kfa00541
Class: Metabolism > Glycan biosynthesis and metabolism

## Modules complete in this genome
CMP-KDO biosynthesis, ribulose-5P => CMP-KDO (M00063)
dTDP-L-Rha biosynthesis, Glc-1P => dTDP-L-Rha (M00793)
GDP-L-Fuc biosynthesis, GDP-Man => GDP-L-Fuc (M01016)
UDP-GalNAcA biosynthesis, UDP-GlcNAc => UDP-GalNAcA (M01036)
